Glyoxylate and dicarboxylate metabolism in Lelliottia amnigena
Subsystem of Lelliottia_amnigena_S20_bc20__testmultiplegenomes_RAST_fbamodel_SEED_model (TheMEMOLab/SalmonMicrobialGenomeAtlas_SMGA), a genome-scale metabolic model of Lelliottia amnigena. It holds 10 reactions and 53 genes.
The model file names no subsystems; reactions are grouped by the subsystem or pathway that their identifiers have in BiGG, VMH, KEGG or MetaCyc, so a group may be only a fragment of its pathway.

1. isocitrate glyoxylate lyase succinate forming (rxn00336_c0), EC 4.1.3.1
   Isocitrate → Succinate + Glyoxalate  (cytosol_0)
   Genes: Lelliottia_amnigena_S20_bc20__testmultiplegenomes.RAST.CDS.4730

2. Glycolate:NAD+ oxidoreductase (rxn00512_c0), EC 1.1.1.26, 1.1.1.29, 1.1.99.14
   NADH + Glyoxalate + H+ → NAD + Glycolate  (cytosol_0)
   Genes: Lelliottia_amnigena_S20_bc20__testmultiplegenomes.RAST.CDS.7389 or Lelliottia_amnigena_S20_bc20__testmultiplegenomes.RAST.CDS.7391 or Lelliottia_amnigena_S20_bc20__testmultiplegenomes.RAST.CDS.7390

3. 4 hydroxy 2 oxoglutarate glyoxylate lyase pyruvate forming (rxn00328_c0), EC 4.1.3.16, 4.1.3.42
   4-Hydroxy-2-oxoglutarate ⇌ Pyruvate + Glyoxalate  (cytosol_0)
   Genes: Lelliottia_amnigena_S20_bc20__testmultiplegenomes.RAST.CDS.1987 and Lelliottia_amnigena_S20_bc20__testmultiplegenomes.RAST.CDS.1987

4. hydrogen-peroxide:hydrogen-peroxide oxidoreductase (rxn00006_c0), EC 1.11.1.21, 1.11.1.6
   2 H2O + O2 → 2 H2O2  (cytosol_0)
   Genes: Lelliottia_amnigena_S20_bc20__testmultiplegenomes.RAST.CDS.4104 or (Lelliottia_amnigena_S20_bc20__testmultiplegenomes.RAST.CDS.7039 or Lelliottia_amnigena_S20_bc20__testmultiplegenomes.RAST.CDS.7036 or Lelliottia_amnigena_S20_bc20__testmultiplegenomes.RAST.CDS.7038 or Lelliottia_amnigena_S20_bc20__testmultiplegenomes.RAST.CDS.7037)

5. Glycerate NAD plus oxidoreductase (rxn01280_c0), EC 1.1.1.60
   NAD + Glycerate ⇌ NADH + H+ + Tartronate semialdehyde  (cytosol_0)
   Genes: Lelliottia_amnigena_S20_bc20__testmultiplegenomes.RAST.CDS.3237 or Lelliottia_amnigena_S20_bc20__testmultiplegenomes.RAST.CDS.3236

6. Glycerate NADP plus oxidoreductase (rxn01281_c0), EC 1.1.1.60
   NADP + Glycerate ⇌ NADPH + H+ + Tartronate semialdehyde  (cytosol_0)
   Genes: Lelliottia_amnigena_S20_bc20__testmultiplegenomes.RAST.CDS.3237 or Lelliottia_amnigena_S20_bc20__testmultiplegenomes.RAST.CDS.3236

7. glycolaldehyde:NAD+ oxidoreductase (rxn00979_c0), EC 1.2.1.21
   H2O + NAD + Glycolaldehyde → NADH + 2 H+ + Glycolate  (cytosol_0)
   Genes: Lelliottia_amnigena_S20_bc20__testmultiplegenomes.RAST.CDS.6318 or Lelliottia_amnigena_S20_bc20__testmultiplegenomes.RAST.CDS.6317 or Lelliottia_amnigena_S20_bc20__testmultiplegenomes.RAST.CDS.6319 or Lelliottia_amnigena_S20_bc20__testmultiplegenomes.RAST.CDS.6316

8. 10-Formyltetrahydrofolate amidohydrolase (rxn00691_c0), EC 3.5.1.10
   H2O + 10-Formyltetrahydrofolate → Formate + H+ + Tetrahydrofolate  (cytosol_0)
   Genes: Lelliottia_amnigena_S20_bc20__testmultiplegenomes.RAST.CDS.522 or Lelliottia_amnigena_S20_bc20__testmultiplegenomes.RAST.CDS.521

9. Formate:NAD+ oxidoreductase (rxn00371_c0), EC 1.17.1.9, 1.2.1.2
   NAD + Formate → NADH + CO2  (cytosol_0)
   Genes: (Lelliottia_amnigena_S20_bc20__testmultiplegenomes.RAST.CDS.6917 or Lelliottia_amnigena_S20_bc20__testmultiplegenomes.RAST.CDS.6916 or Lelliottia_amnigena_S20_bc20__testmultiplegenomes.RAST.CDS.5925 or Lelliottia_amnigena_S20_bc20__testmultiplegenomes.RAST.CDS.5924) or Lelliottia_amnigena_S20_bc20__testmultiplegenomes.RAST.CDS.4178 or (Lelliottia_amnigena_S20_bc20__testmultiplegenomes.RAST.CDS.5917 or Lelliottia_amnigena_S20_bc20__testmultiplegenomes.RAST.CDS.5914 or Lelliottia_amnigena_S20_bc20__testmultiplegenomes.RAST.CDS.5915 or Lelliottia_amnigena_S20_bc20__testmultiplegenomes.RAST.CDS.5910 or Lelliottia_amnigena_S20_bc20__testmultiplegenomes.RAST.CDS.5913 or Lelliottia_amnigena_S20_bc20__testmultiplegenomes.RAST.CDS.5919 or Lelliottia_amnigena_S20_bc20__testmultiplegenomes.RAST.CDS.5908 or Lelliottia_amnigena_S20_bc20__testmultiplegenomes.RAST.CDS.5916) or (Lelliottia_amnigena_S20_bc20__testmultiplegenomes.RAST.CDS.2151 or Lelliottia_amnigena_S20_bc20__testmultiplegenomes.RAST.CDS.2154 or Lelliottia_amnigena_S20_bc20__testmultiplegenomes.RAST.CDS.2153 or Lelliottia_amnigena_S20_bc20__testmultiplegenomes.RAST.CDS.2152) or (Lelliottia_amnigena_S20_bc20__testmultiplegenomes.RAST.CDS.6923 or Lelliottia_amnigena_S20_bc20__testmultiplegenomes.RAST.CDS.6926 or Lelliottia_amnigena_S20_bc20__testmultiplegenomes.RAST.CDS.4176 or Lelliottia_amnigena_S20_bc20__testmultiplegenomes.RAST.CDS.6921 or Lelliottia_amnigena_S20_bc20__testmultiplegenomes.RAST.CDS.6920 or Lelliottia_amnigena_S20_bc20__testmultiplegenomes.RAST.CDS.4175 or Lelliottia_amnigena_S20_bc20__testmultiplegenomes.RAST.CDS.6922 or Lelliottia_amnigena_S20_bc20__testmultiplegenomes.RAST.CDS.6925 or Lelliottia_amnigena_S20_bc20__testmultiplegenomes.RAST.CDS.6924 or Lelliottia_amnigena_S20_bc20__testmultiplegenomes.RAST.CDS.6927) or (Lelliottia_amnigena_S20_bc20__testmultiplegenomes.RAST.CDS.5921 or Lelliottia_amnigena_S20_bc20__testmultiplegenomes.RAST.CDS.6918 or Lelliottia_amnigena_S20_bc20__testmultiplegenomes.RAST.CDS.5923 or Lelliottia_amnigena_S20_bc20__testmultiplegenomes.RAST.CDS.5920 or Lelliottia_amnigena_S20_bc20__testmultiplegenomes.RAST.CDS.6919 or Lelliottia_amnigena_S20_bc20__testmultiplegenomes.RAST.CDS.5922) or Lelliottia_amnigena_S20_bc20__testmultiplegenomes.RAST.CDS.4177

10. 2-Phosphoglycolate phosphohydrolase (rxn00980_c0), EC 3.1.3.18
   H2O + 2-Phosphoglycolate → Phosphate + Glycolate  (cytosol_0)
   Genes: Lelliottia_amnigena_S20_bc20__testmultiplegenomes.RAST.CDS.3634